MapMan bin: Phytohormone action > abscisic acid
Species: Triticum dicoccoides
Database: MapMan bin assignment (PLAZA 5.0)
Identifier: 11.1
Parent bin: Phytohormone action
Child terms with annotated genes: Phytohormone action > abscisic acid > biosynthesis (25); Phytohormone action > abscisic acid > perception and signalling (41); Phytohormone action > abscisic acid > conjugation and degradation (4); Phytohormone action > abscisic acid > transport (2)

Phytohormone action > abscisic acid > biosynthesis (25):
LOC119337006, LOC119303737, TRIDC5AG054610, LOC119270507, TRIDC5BG058580, TRIDC2BG038840, LOC119329666, TRIDC5AG004420, TRIDC2AG033260, LOC119354542, TRIDC2AG046080, TRIDC2BG049050, LOC119330375, LOC119303474, LOC119312419, LOC119312128, LOC119340240, LOC119312132, TRIDC3AG004970, TRIDC3BG005470, TRIDC2BG038380, LOC119337256, LOC119307199, TRIDC7BG059300, TRIDC1BG031200

Phytohormone action > abscisic acid > perception and signalling (41):
- LOC119269454 (abscisic acid receptor PYL4-like)
- LOC119276163 (probable protein phosphatase 2C 6)
- LOC119277457 (abscisic acid receptor PYL4-like)
- LOC119283623 (abscisic acid receptor PYL4-like)
- LOC119285264 (E3 ubiquitin-protein ligase SDIR1-like)
- LOC119285436 (abscisic acid receptor PYL4-like)
- LOC119290840 (E3 ubiquitin-protein ligase SDIR1-like)
- LOC119296385 (abscisic acid receptor PYL4-like)
- LOC119301629 (E3 ubiquitin-protein ligase AIP2-like)
- LOC119307424 (L-type lectin-domain containing receptor kinase IX.1-like)
- LOC119309505 (E3 ubiquitin-protein ligase AIP2-like)
- LOC119329634 (abscisic acid receptor PYL5-like)
- LOC119331108 (abscisic acid receptor PYL3-like)
- LOC119334380 (abscisic acid receptor PYL9-like)
- LOC119340057 (abscisic acid receptor PYL3-like)
- LOC119341852 (E3 ubiquitin-protein ligase KEG-like)
- LOC119348665 (abscisic acid receptor PYL4-like)
- LOC119359409 (protein C2-DOMAIN ABA-RELATED 4-like)
- LOC119367753 (GTPase activating protein 1-like)
- LOC119368673 (abscisic acid receptor PYL5)
- TRIDC1AG029100
- TRIDC1AG036850
- TRIDC1AG052760
- TRIDC1AG064640
- TRIDC1BG034550
- TRIDC1BG060390
- TRIDC2AG010220
- TRIDC2AG016520
- TRIDC2AG063050
- TRIDC2BG012150
- TRIDC2BG020160
- TRIDC2BG040720
- TRIDC2BG066900
- TRIDC3AG020730
- TRIDC3AG031160
- TRIDC3AG037290
- TRIDC3BG031080
- TRIDC3BG041670
- TRIDC5AG007950
- TRIDC5BG009570
- TRIDC7BG043710

Phytohormone action > abscisic acid > conjugation and degradation (4):
- TRIDC5AG037640
- LOC119323008 (abscisic acid 8'-hydroxylase 1)
- TRIDC5BG039750
- TRIDC6AG041630

Phytohormone action > abscisic acid > transport (2):
TRIDC7AG051030, LOC119338379
